KBase model GCF_001305655.1: Exchange and demand reactions
Organism: Halanaeroarchaeum sulfurireducens
40 reactions.

Boundary reactions, extracellular space, leaves the system: CO2; Vitamin B12r; Butyrate; Thiamin; Nitrate; L-Isoleucine; Hg2+; Nitrite; HYXN; Acetoacetate; L-Leucine; Spermidine; L-Glutamine; L-Valine; Cd2+; Cbl; BIOT; PPi; Putrescine; Pb; Vitamin B12.

Boundary reactions, extracellular space, both ways: Fe2+; Co2+; Zn2+; Mg; Mn2+; Cl-; fe3; D-Glucose; NH3; Na+; Phosphate; Ca2+; K+; O2; H+; H2O; Cu2+; Sulfate.

Boundary reactions, cytosol, leaves the system: Biomass.